Oxidative phosphorylation - Cucumis melo (muskmelon)
KEGG pathway cmo00190
Organism: Cucumis melo (muskmelon) (Eukaryotes > Plants > Eudicots > Cucumber family)
Derived from the reference map by orthology, which does not show that the pathway is active here.
Class: Metabolism > Energy metabolism

[Reactions]
- Succinate + Quinone => Fumarate + Hydroquinone. Quinone + Succinate <=> Hydroquinone + Fumarate (R02164, EC 1.3.5.1). Catalysed by succinate dehydrogenase (ubiquinone) flavoprotein subunit: 103494381; succinate dehydrogenase (ubiquinone) iron-sulfur subunit: 103491745, 103494867, 103494868.
- Ubiquinone + NADH + H+ => Ubiquinol + NAD+. Ubiquinone + NADH + H+ + 4 H+ <=> Ubiquinol + NAD+ + 4 H+ (R11945, EC 7.1.1.2). Catalysed by NADH-ubiquinone oxidoreductase chain 2: 127146615, 127146702, 127147997, 127148203, 127149812, 127150905, 127150986; NADH-ubiquinone oxidoreductase chain 3: 127151218; NADH dehydrogenase (ubiquinone) Fe-S protein 1: 103496870; NADH dehydrogenase (ubiquinone) Fe-S protein 2: 127144421; NADH dehydrogenase (ubiquinone) Fe-S protein 3: 127147324, 127147815; NADH dehydrogenase (ubiquinone) Fe-S protein 7: 103493646; NADH dehydrogenase (ubiquinone) Fe-S protein 8: 103489581; NADH dehydrogenase (ubiquinone) flavoprotein 1: 103486839; NADH dehydrogenase (ubiquinone) flavoprotein 2: 103494666.
- Ubiquinone + Succinate <=> Ubiquinol + Fumarate (R13223, EC 1.3.5.1). Catalysed by succinate dehydrogenase (ubiquinone) flavoprotein subunit: 103494381; succinate dehydrogenase (ubiquinone) iron-sulfur subunit: 103491745, 103494867, 103494868.

[Other genes on the map]
- 103484861: NADH dehydrogenase [ubiquinone] iron-sulfur protein 4, mitochondrial isoform X2 [K03937]
- 103487828: NADH dehydrogenase [ubiquinone] iron-sulfur protein 4, mitochondrial-like [K03937]
- 103494774: NADH dehydrogenase [ubiquinone] iron-sulfur protein 5-B [K03938]
- 103501074: NADH dehydrogenase [ubiquinone] iron-sulfur protein 6, mitochondrial [K03939]
- 103501486: NADH dehydrogenase [ubiquinone] 1 alpha subcomplex subunit 1 [K03945]
- 103502835: NADH dehydrogenase [ubiquinone] 1 alpha subcomplex subunit 2 [K03946]
- 103484126: probable NADH dehydrogenase [ubiquinone] 1 alpha subcomplex subunit 5, mitochondrial [K03949]
- 103489526: NADH dehydrogenase [ubiquinone] 1 alpha subcomplex subunit 6 [K03950]
- 103488226: NADH dehydrogenase [ubiquinone] 1 alpha subcomplex subunit 8-B [K03952]
- 103498927: NADH dehydrogenase [ubiquinone] 1 alpha subcomplex subunit 9, mitochondrial [K03953]
- 103501710: acyl carrier protein 3, mitochondrial isoform X2 [K03955]
- 103483431: acyl carrier protein 1, mitochondrial-like isoform X2 [K03955]
- 103483432: acyl carrier protein 1, mitochondrial-like [K03955]
- 103483433: acyl carrier protein 1, mitochondrial [K03955]
- 103504642: probable NADH dehydrogenase [ubiquinone] 1 alpha subcomplex subunit 12 [K11352]
- 103499471: NADH dehydrogenase [ubiquinone] 1 alpha subcomplex subunit 13-B [K11353]
- 103499092: NADH dehydrogenase [ubiquinone] 1 beta subcomplex subunit 7 [K03963]
- 103499726: NADH dehydrogenase [ubiquinone] 1 beta subcomplex subunit 9 isoform X1 [K03965]
- 103497523: NADH dehydrogenase [ubiquinone] 1 beta subcomplex subunit 10-B [K03966]
- 103490475: external alternative NAD(P)H-ubiquinone oxidoreductase B2, mitochondrial [K03885; EC 1.6.5.9]
- 103502015: internal alternative NAD(P)H-ubiquinone oxidoreductase A1, mitochondrial isoform X1 [K03885; EC 1.6.5.9]
- 103495538: external alternative NAD(P)H-ubiquinone oxidoreductase B1, mitochondrial [K03885; EC 1.6.5.9]
- 103484550: internal alternative NAD(P)H-ubiquinone oxidoreductase A2, mitochondrial-like [K03885; EC 1.6.5.9]
- 103485958: external alternative NAD(P)H-ubiquinone oxidoreductase B2, mitochondrial [K03885; EC 1.6.5.9]
- 103503117: cytochrome b-c1 complex subunit Rieske-4, mitochondrial-like [K00411; EC 7.1.1.8]
- 103503125: cytochrome b-c1 complex subunit Rieske-4, mitochondrial-like [K00411; EC 7.1.1.8]
- 127147488: LOW QUALITY PROTEIN: cytochrome b-like [K00412]
- 127149930: cytochrome b-like [K00412]
- 103491848: cytochrome c1-2, heme protein, mitochondrial [K00413]
- 103496141: cytochrome b-c1 complex subunit 6-1, mitochondrial [K00416]
- 103503808: cytochrome b-c1 complex subunit 7-2, mitochondrial [K00417]
- 103500901: cytochrome b-c1 complex subunit 9-like [K00419]
- 103486605: cytochrome b-c1 complex subunit 9 [K00419]
- 103483413: protoheme IX farnesyltransferase, mitochondrial [K02257; EC 2.5.1.141]
- 127147360: LOW QUALITY PROTEIN: cytochrome c oxidase subunit 3-like [K02262]
- 127147539: LOW QUALITY PROTEIN: cytochrome c oxidase subunit 3-like [K02262]
- 127146259: intron-encoded DNA endonuclease aI4-like [K02256; EC 7.1.1.9]
- 127147457: LOW QUALITY PROTEIN: cytochrome c oxidase subunit 1-like [K02256; EC 7.1.1.9]
- 107990889: cytochrome c oxidase subunit 2-like [K02261]
- 127147454: cytochrome c oxidase subunit 2-like [K02261]
- 127148059: cytochrome c oxidase subunit 2-like [K02261]
- 127150340: cytochrome c oxidase subunit 2-like [K02261]
- 103494723: cytochrome c oxidase subunit 5b-1, mitochondrial [K02265]
- 103489917: cytochrome c oxidase subunit 5b-2, mitochondrial [K02265]
- 103491837: cytochrome c oxidase subunit 6a, mitochondrial [K02266]
- 103503497: putative cytochrome c oxidase subunit 6b-like isoform X1 [K02267]
- 103493433: cytochrome c oxidase subunit 6b-2 isoform X1 [K02267]
- 103488079: cytochrome c oxidase subunit 6b-1-like [K02267]
- 103494414: cytochrome c oxidase assembly protein COX11, mitochondrial isoform X1 [K02258]
- 103492944: cytochrome c oxidase assembly protein COX15 [K02259; EC 1.17.99.9]
- 103493331: cytochrome c oxidase copper chaperone 2 [K02260]
- 103493436: cytochrome c isoform X1 [K08738]
- 127149003: ATP synthase subunit alpha, chloroplastic [K02111; EC 7.1.2.2, 7.2.2.1]
- 103485280: ATP synthase gamma chain, chloroplastic [K02115]
- 103484608: ATP synthase gamma chain, chloroplastic [K02115]
- 103501586: ATP synthase gamma chain 1, chloroplastic-like [K02115]
- 103501306: ATP synthase subunit delta, chloroplastic [K02113]
- 103483162: ATP synthase delta chain, chloroplastic [K02113]
- 103488320: ATP synthase subunit b', chloroplastic [K02109]
- 127145629: LOW QUALITY PROTEIN: ATP synthase subunit alpha, mitochondrial-like [K02132]
- 127147260: uncharacterized protein LOC127147260 [K02132]
- 127147744: uncharacterized protein LOC127147744 [K02132]
- 103504581: ATP synthase subunit beta, mitochondrial-like [K02133; EC 7.1.2.2]
- 103489329: ATP synthase subunit beta, mitochondrial [K02133; EC 7.1.2.2]
- 103491541: ATP synthase subunit gamma, mitochondrial [K02136]
- 103483438: ATP synthase subunit delta', mitochondrial [K02134]
- 103500632: ATP synthase subunit epsilon, mitochondrial [K02135]
- 103499921: ATP synthase subunit O, mitochondrial [K02137]
- 127148204: ATP synthase subunit a-like [K02126]
- 127149810: LOW QUALITY PROTEIN: ATP synthase subunit a-like [K02126]
- 127149811: ATP synthase subunit 9, mitochondrial [K02128]
- 103489484: ATP synthase subunit d, mitochondrial [K02138]
- 103498432: uncharacterized protein LOC103498432 [K02140]
- 103492293: uncharacterized protein LOC103492293 [K02140]
- 103500619: V-type proton ATPase catalytic subunit A [K02145; EC 7.1.2.2]
- 103490265: V-type proton ATPase subunit B 2 [K02147]
- 103501345: V-type proton ATPase subunit C [K02148]
- 103491373: V-type proton ATPase subunit D [K02149]
- 103491820: V-type proton ATPase subunit E [K02150]
- 103492049: V-type proton ATPase subunit F [K02151]
- 103486476: V-type proton ATPase subunit G1-like [K02152]
- 103487821: V-type proton ATPase subunit G3 [K02152]
- 103486875: V-type proton ATPase subunit H isoform X1 [K02144]
- 103488550: V-type proton ATPase subunit a2-like [K02154]
- 103490358: V-type proton ATPase subunit a3 [K02154]
- 103501906: V-type proton ATPase subunit a1 [K02154]
- 103504503: V-type proton ATPase 16 kDa proteolipid subunit [K02155]
- 103488019: V-type proton ATPase 16 kDa proteolipid subunit [K02155]
- 103488024: V-type proton ATPase 16 kDa proteolipid subunit [K02155]
- 127149839: V-type proton ATPase 16 kDa proteolipid subunit [K02155]
- 103503804: V-type proton ATPase subunit c''1 [K03661]
- 103488269: V-type proton ATPase subunit c''1 [K03661]
- 103487018: V-type proton ATPase subunit d2 [K02146]
- 103490117: V-type proton ATPase subunit e1 [K02153]
- 103483012: ATPase 11, plasma membrane-type [K01535; EC 7.1.2.1]
- 103496614: ATPase 8, plasma membrane-type [K01535; EC 7.1.2.1]
- 103492804: plasma membrane ATPase 4 [K01535; EC 7.1.2.1]
- 103493966: plasma membrane ATPase 3 [K01535; EC 7.1.2.1]
- 103494252: plasma membrane ATPase 4-like [K01535; EC 7.1.2.1]
- 103494683: ATPase 9, plasma membrane-type [K01535; EC 7.1.2.1]
- 103487374: ATPase 8, plasma membrane-type [K01535; EC 7.1.2.1]
- 103488233: plasma membrane ATPase 4-like [K01535; EC 7.1.2.1]
- 103498467: ATPase 11, plasma membrane-type-like [K01535; EC 7.1.2.1]
- 103503758: plasma membrane ATPase 4 [K01535; EC 7.1.2.1]
- 103490010: soluble inorganic pyrophosphatase 4 [K01507; EC 3.6.1.1]
- 103495360: soluble inorganic pyrophosphatase 6, chloroplastic [K01507; EC 3.6.1.1]
- 103485061: soluble inorganic pyrophosphatase 1 isoform X1 [K01507; EC 3.6.1.1]
- 103498830: soluble inorganic pyrophosphatase 1 [K01507; EC 3.6.1.1]

[Modules complete in this genome]
- NADH dehydrogenase (ubiquinone) Fe-S protein/flavoprotein complex, mitochondria (M00143)
- NAD(P)H:quinone oxidoreductase, chloroplasts and cyanobacteria (M00145)
- Cytochrome bc1 complex respiratory unit (M00151)
- F-type ATPase, prokaryotes and chloroplasts (M00157)
